A KEGG organism pathway
Organism: Pontivivens nitratireducens (Prokaryotes > Bacteria > Alphaproteobacteria > Pontivivens)
The steps and any description are KEGG's general ones. This genome's genes are matched to them by orthology.

## Reaction sequence 1 (genes listed for only part of it)
1) 5-Phospho-alpha-D-ribose 1-diphosphate <=> 1-(5-Phospho-D-ribosyl)-ATP. 1-(5-Phospho-D-ribosyl)-ATP + Diphosphate <=> ATP + 5-Phospho-alpha-D-ribose 1-diphosphate (R01071, EC 2.4.2.17). Catalysed by ATP phosphoribosyltransferase: G8E03_01525; ATP phosphoribosyltransferase regulatory subunit: G8E03_01520.
2) 1-(5-Phospho-D-ribosyl)-ATP => Phosphoribosyl-AMP. 1-(5-Phospho-D-ribosyl)-ATP + H2O <=> Phosphoribosyl-AMP + Diphosphate (R04035, EC 3.6.1.31). Catalysed by phosphoribosyl-ATP pyrophosphohydrolase: G8E03_01225.
3) Phosphoribosyl-AMP => 5-(5-Phospho-D-ribosylaminoformimino)-1-(5-phosphoribosyl)-imidazole-4-carboxamide. Phosphoribosyl-AMP + H2O <=> 5-(5-Phospho-D-ribosylaminoformimino)-1-(5-phosphoribosyl)-imidazole-4-carboxamide (R04037, EC 3.5.4.19). Catalysed by phosphoribosyl-AMP cyclohydrolase: hisI (G8E03_11795).
4) 5-(5-Phospho-D-ribosylaminoformimino)-1-(5-phosphoribosyl)-imidazole-4-carboxamide <=> N-(5'-Phospho-D-1'-ribulosylformimino)-5-amino-1-(5''-phospho-D-ribosyl)-4-imidazolecarboxamide (R04640, EC 5.3.1.16). Catalysed by phosphoribosylformimino-5-aminoimidazole carboxamide ribotide isomerase: hisA (G8E03_01215).
5) N-(5'-Phospho-D-1'-ribulosylformimino)-5-amino-1-(5''-phospho-D-ribosyl)-4-imidazolecarboxamide => D-erythro-1-(Imidazol-4-yl)glycerol 3-phosphate. N-(5'-Phospho-D-1'-ribulosylformimino)-5-amino-1-(5''-phospho-D-ribosyl)-4-imidazolecarboxamide + L-Glutamine <=> D-erythro-1-(Imidazol-4-yl)glycerol 3-phosphate + 1-(5'-Phosphoribosyl)-5-amino-4-imidazolecarboxamide + L-Glutamate (R04558, EC 4.3.2.10). Catalysed by imidazole glycerol-phosphate synthase subunit HisF: hisF (G8E03_01220); imidazole glycerol-phosphate synthase subunit HisH: hisH (G8E03_01200).
6) D-erythro-1-(Imidazol-4-yl)glycerol 3-phosphate => 3-(Imidazol-4-yl)-2-oxopropyl phosphate. D-erythro-1-(Imidazol-4-yl)glycerol 3-phosphate <=> 3-(Imidazol-4-yl)-2-oxopropyl phosphate + H2O (R03457, EC 4.2.1.19). Catalysed by imidazoleglycerol-phosphate dehydratase: hisB (G8E03_01195).
7) 3-(Imidazol-4-yl)-2-oxopropyl phosphate <=> L-Histidinol phosphate. L-Histidinol phosphate + 2-Oxoglutarate <=> 3-(Imidazol-4-yl)-2-oxopropyl phosphate + L-Glutamate (R03243, EC 2.6.1.9). Catalysed by histidinol-phosphate aminotransferase: G8E03_00915, G8E03_09175.
8) L-Histidinol phosphate => L-Histidinol. Reaction R03013. No gene is listed for this step.
9) L-Histidinol => L-Histidinal. L-Histidinol + NAD+ <=> L-Histidinal + NADH + H+ (R03012, EC 1.1.1.23). Catalysed by histidinol dehydrogenase: hisD (G8E03_13325).
10) L-Histidinal => L-Histidine. L-Histidinal + H2O + NAD+ <=> L-Histidine + NADH + H+ (R01163, EC 1.1.1.23). Catalysed by histidinol dehydrogenase: hisD.

## Further reactions
L-Glutamate + L-Cysteine => gamma-L-Glutamyl-L-cysteine. ATP + L-Glutamate + L-Cysteine <=> ADP + Orthophosphate + gamma-L-Glutamyl-L-cysteine (R00894, EC 6.3.2.2). Catalysed by glutamate---cysteine ligase: G8E03_14840.
Imidazole-4-acetaldehyde => Imidazole-4-acetate. Imidazole-4-acetaldehyde + NAD+ + H2O <=> Imidazole-4-acetate + NADH + H+ (R04065, EC 1.2.1.3). Catalysed by aldehyde dehydrogenase (NAD+): G8E03_03710, G8E03_15105.
N-Methylhistamine => Methylimidazole acetaldehyde. N-Methylhistamine + H2O + Oxygen <=> Methylimidazole acetaldehyde + Ammonia + Hydrogen peroxide (R04674, EC 1.4.3.4). Catalysed by monoamine oxidase: G8E03_02880.

Name of this pathway: Histidine metabolism - Pontivivens nitratireducens
KEGG pathway mon00340
Class: Metabolism > Amino acid metabolism
